Fatty acid degradation - Tenacibaculum singaporense
KEGG pathway tsig00071
Organism: Tenacibaculum singaporense (Prokaryotes > Bacteria > Bacteroidota > Tenacibaculum)
Genes are placed on KEGG's reference pathway by orthology. The organism may not use every step.
Class: Metabolism > Lipid metabolism

Reactions:
(S)-3-Hydroxyhexadecanoyl-CoA <=> 3-Oxopalmitoyl-CoA. (S)-3-Hydroxyhexadecanoyl-CoA + NAD+ <=> 3-Oxopalmitoyl-CoA + NADH + H+ (R04737, EC 1.1.1.35). Catalysed by 3-hydroxyacyl-CoA dehydrogenase: D6T69_06110.
3-Oxopalmitoyl-CoA <=> Tetradecanoyl-CoA + Acetyl-CoA. Tetradecanoyl-CoA + Acetyl-CoA <=> CoA + 3-Oxopalmitoyl-CoA (R03991, EC 2.3.1.16). Catalysed by acetyl-CoA acyltransferase: D6T69_06105.
(S)-3-Hydroxytetradecanoyl-CoA <=> 3-Oxotetradecanoyl-CoA. (S)-3-Hydroxytetradecanoyl-CoA + NAD+ <=> 3-Oxotetradecanoyl-CoA + NADH (R04739, EC 1.1.1.35). Catalysed by 3-hydroxyacyl-CoA dehydrogenase: D6T69_06110.
3-Oxotetradecanoyl-CoA <=> Lauroyl-CoA + Acetyl-CoA. Lauroyl-CoA + Acetyl-CoA <=> CoA + 3-Oxotetradecanoyl-CoA (R03858, EC 2.3.1.16). Catalysed by acetyl-CoA acyltransferase: D6T69_06105.
(S)-3-Hydroxydodecanoyl-CoA <=> 3-Oxododecanoyl-CoA. (S)-3-Hydroxydodecanoyl-CoA + NAD+ <=> 3-Oxododecanoyl-CoA + NADH + H+ (R04741, EC 1.1.1.35). Catalysed by 3-hydroxyacyl-CoA dehydrogenase: D6T69_06110.
3-Oxododecanoyl-CoA <=> Decanoyl-CoA + Acetyl-CoA. Decanoyl-CoA + Acetyl-CoA <=> CoA + 3-Oxododecanoyl-CoA (R04742, EC 2.3.1.16). Catalysed by acetyl-CoA acyltransferase: D6T69_06105.
(S)-Hydroxydecanoyl-CoA <=> 3-Oxodecanoyl-CoA. (S)-Hydroxydecanoyl-CoA + NAD+ <=> 3-Oxodecanoyl-CoA + NADH + H+ (R04743, EC 1.1.1.35). Catalysed by 3-hydroxyacyl-CoA dehydrogenase: D6T69_06110.
3-Oxodecanoyl-CoA <=> Octanoyl-CoA + Acetyl-CoA. Octanoyl-CoA + Acetyl-CoA <=> CoA + 3-Oxodecanoyl-CoA (R03778, EC 2.3.1.16). Catalysed by acetyl-CoA acyltransferase: D6T69_06105.
(S)-3-Hydroxyoctanoyl-CoA <=> 3-Oxooctanoyl-CoA. (S)-3-Hydroxyoctanoyl-CoA + NAD+ <=> 3-Oxooctanoyl-CoA + NADH + H+ (R04745, EC 1.1.1.35). Catalysed by 3-hydroxyacyl-CoA dehydrogenase: D6T69_06110.
3-Oxooctanoyl-CoA <=> Hexanoyl-CoA + Acetyl-CoA. Hexanoyl-CoA + Acetyl-CoA <=> CoA + 3-Oxooctanoyl-CoA (R04747, EC 2.3.1.16). Catalysed by acetyl-CoA acyltransferase: D6T69_06105.
(S)-Hydroxyhexanoyl-CoA <=> 3-Oxohexanoyl-CoA. (S)-Hydroxyhexanoyl-CoA + NAD+ <=> 3-Oxohexanoyl-CoA + NADH + H+ (R04748, EC 1.1.1.35). Catalysed by 3-hydroxyacyl-CoA dehydrogenase: D6T69_06110.
3-Oxohexanoyl-CoA <=> Butanoyl-CoA + Acetyl-CoA. Acetyl-CoA + Butanoyl-CoA <=> CoA + 3-Oxohexanoyl-CoA (R01177, EC 2.3.1.16, 2.3.1.9). Catalysed by acetyl-CoA C-acetyltransferase: D6T69_06775; acetyl-CoA acyltransferase: D6T69_06105.
(S)-3-Hydroxybutanoyl-CoA <=> Acetoacetyl-CoA. (S)-3-Hydroxybutanoyl-CoA + NAD+ <=> Acetoacetyl-CoA + NADH + H+ (R01975, EC 1.1.1.35). Catalysed by 3-hydroxyacyl-CoA dehydrogenase: D6T69_06110.
Acetoacetyl-CoA <=> Acetyl-CoA. 2 Acetyl-CoA <=> CoA + Acetoacetyl-CoA (R00238, EC 2.3.1.16, 2.3.1.9). Catalysed by acetyl-CoA C-acetyltransferase: D6T69_06775; acetyl-CoA acyltransferase: D6T69_06105.
Hexadecanoic acid <=> Palmitoyl-CoA. ATP + Hexadecanoic acid + CoA <=> AMP + Palmitoyl-CoA + Diphosphate (R01280, EC 6.2.1.3). Catalysed by long-chain-fatty-acid---CoA ligase: D6T69_10490, D6T69_10495.
Glutaryl-CoA => Crotonoyl-CoA. Glutaryl-CoA + FAD <=> FADH2 + Crotonoyl-CoA + CO2 (R02487, EC 1.3.8.6). Catalysed by glutaryl-CoA dehydrogenase: D6T69_02380.
Aldehyde <=> Fatty acid. Aldehyde + NAD+ + H2O <=> Fatty acid + NADH + H+ (R00631, EC 1.2.1.3). Catalysed by aldehyde dehydrogenase (NAD+): D6T69_04890.
Fatty acid => omega-Hydroxy fatty acid. Fatty acid + Oxygen + 2 Reduced rubredoxin + 2 H+ <=> omega-Hydroxy fatty acid + 2 Oxidized rubredoxin + H2O (R01347, EC 1.14.15.3). Catalysed by alkane 1-monooxygenase: D6T69_04895.
Reduced rubredoxin + Alkane => Primary alcohol + Oxidized rubredoxin. Alkane + 2 Reduced rubredoxin + Oxygen + 2 H+ <=> 2 Oxidized rubredoxin + Primary alcohol + H2O (R02281, EC 1.14.15.3). Catalysed by alkane 1-monooxygenase: D6T69_04895.

Modules complete in this genome:
beta-Oxidation, acyl-CoA synthesis (M00086)
